Organism: Canis lupus familiaris

Ligands in cell-cell communication lists:
ADGRB1: listed by ConnectomeDB2025; inferred from the human pair; PMID 30477585
MAG: listed by ConnectomeDB2025; inferred from the human pair; PMID 12160746, 15673660
OMG: listed by ConnectomeDB2025; inferred from the human pair; PMID 12068310, 12839991
RTN2: listed by ConnectomeDB2025; inferred from the human pair; PMID 17189258
RTN3: listed by ConnectomeDB2025; inferred from the human pair; PMID 17189258
RTN4: listed by ConnectomeDB2025; inferred from the human pair; PMID 11201742, 15694322

Receptor: RTN4R